Organism: Lichenibacterium ramalinae. Proteins placed by automatic annotation (unreviewed entries).

Member: L-rhamnose mutarotase (EC 5.1.3.32). Genes: rhaM (D3272_18120, A0A4Q2RBC9)
  alpha-L-rhamnose = beta-L-rhamnose [RHEA:25584]

Pathway: L-rhamnose metabolism (carbohydrate metabolism) in Lichenibacterium ramalinae.
